Peptidoglycan biosynthesis in Paraburkholderia dinghuensis

Class: Cell wall biogenesis. Proteins placed by automatic annotation (unreviewed entries).

Member: D-alanine--D-alanine ligase (EC 6.3.2.4). Genes: ddl (D1Y85_24110, A0A3N6MB44)
  2 D-alanine + ATP = D-alanyl-D-alanine + ADP + phosphate + H(+) [RHEA:11224]
Member: UDP-N-acetylmuramate dehydrogenase (EC 1.3.1.98). Genes: murB (D1Y85_18985, A0A3N6MKY3)
  UDP-N-acetyl-alpha-D-muramate + NADP(+) = UDP-N-acetyl-3-O-(1-carboxyvinyl)-alpha-D-glucosamine + NADPH + H(+) [RHEA:12248]
Member: glutamate racemase (EC 5.1.1.3). Genes: murI (D1Y85_24985, A0A3N6MZH7)
  L-glutamate = D-glutamate [RHEA:12813]
Member: UDP-N-acetylmuramoyl-L-alanine--D-glutamate ligase (EC 6.3.2.9). Genes: murD (D1Y85_24090, A0A3N6PJ55)
  UDP-N-acetyl-alpha-D-muramoyl-L-alanine + D-glutamate + ATP = UDP-N-acetyl-alpha-D-muramoyl-L-alanyl-D-glutamate + ADP + phosphate + H(+) [RHEA:16429]
Member: UDP-N-acetylglucosamine 1-carboxyvinyltransferase (EC 2.5.1.7). Genes: murA (D1Y85_21210, A0A3N6MY49)
  phosphoenolpyruvate + UDP-N-acetyl-alpha-D-glucosamine = UDP-N-acetyl-3-O-(1-carboxyvinyl)-alpha-D-glucosamine + phosphate [RHEA:18681]
Member: UDP-N-acetylmuramate--L-alanine ligase (EC 6.3.2.8). Genes: murC (D1Y85_24105, A0A3N6NND3)
  UDP-N-acetyl-alpha-D-muramate + L-alanine + ATP = UDP-N-acetyl-alpha-D-muramoyl-L-alanine + ADP + phosphate + H(+) [RHEA:23372]
Member: UDP-N-acetylmuramoyl-L-alanyl-D-glutamate--2,6-diaminopimelate ligase (EC 6.3.2.13). Genes: murE (D1Y85_24075, A0A3N6N0P1)
  UDP-N-acetyl-alpha-D-muramoyl-L-alanyl-D-glutamate + meso-2,6-diaminopimelate + ATP = UDP-N-acetyl-alpha-D-muramoyl-L-alanyl-gamma-D-glutamyl-meso-2,6-diaminopimelate + ADP + phosphate + H(+) [RHEA:23676]
Member: peptidoglycan glycosyltransferase (EC 2.4.99.28). Genes: D1Y85_24925 (A0A3N6MA86), D1Y85_21065 (A0A3N6MFU6), mtgA (D1Y85_24380, A0A3N6MIT0), rodA (D1Y85_20430, A0A3N6MPI5), ftsW (D1Y85_24095, A0A3N6MT69), pbpC (D1Y85_01410, A0A3N6N256), D1Y85_07710 (A0A3N6PZM3)
  [GlcNAc-(1->4)-Mur2Ac(oyl-L-Ala-gamma-D-Glu-L-Lys-D-Ala-D-Ala)](n)-di-trans,octa-cis-undecaprenyl diphosphate + beta-D-GlcNAc-(1->4)-Mur2Ac(oyl-L-Ala-gamma-D-Glu-L-Lys-D-Ala-D-Ala)-di-trans,octa-cis-undecaprenyl diphosphate = [GlcNAc-(1->4)-Mur2Ac(oyl-L-Ala-gamma-D-Glu-L-Lys-D-Ala-D-Ala)](n+1)-di-trans,octa-cis-undecaprenyl diphosphate + di-trans,octa-cis-undecaprenyl diphosphate + H(+) [RHEA:23708]
Member: UDP-N-acetylmuramoyl-tripeptide--D-alanyl-D-alanine ligase (EC 6.3.2.10). Genes: murF (D1Y85_24080, A0A3N6ME10)
  D-alanyl-D-alanine + UDP-N-acetyl-alpha-D-muramoyl-L-alanyl-gamma-D-glutamyl-meso-2,6-diaminopimelate + ATP = UDP-N-acetyl-alpha-D-muramoyl-L-alanyl-gamma-D-glutamyl-meso-2,6-diaminopimeloyl-D-alanyl-D-alanine + ADP + phosphate + H(+) [RHEA:28374]
Member: phospho-N-acetylmuramoyl-pentapeptide-transferase (EC 2.7.8.13). Genes: mraY (D1Y85_24085, A0A3N6MB74)
  UDP-N-acetyl-alpha-D-muramoyl-L-alanyl-gamma-D-glutamyl-meso-2,6-diaminopimeloyl-D-alanyl-D-alanine + di-trans,octa-cis-undecaprenyl phosphate = di-trans,octa-cis-undecaprenyl diphospho-N-acetyl-alpha-D-muramoyl-L-alanyl-D-glutamyl-meso-2,6-diaminopimeloyl-D-alanyl-D-alanine + UMP [RHEA:28386]
Member: undecaprenyldiphospho-muramoylpentapeptide beta-N-acetylglucosaminyltransferase (EC 2.4.1.227). Genes: murG (D1Y85_24100, A0A3N6MXA5)
  di-trans,octa-cis-undecaprenyl diphospho-N-acetyl-alpha-D-muramoyl-L-alanyl-D-glutamyl-meso-2,6-diaminopimeloyl-D-alanyl-D-alanine + UDP-N-acetyl-alpha-D-glucosamine = di-trans,octa-cis-undecaprenyl diphospho-[N-acetyl-alpha-D-glucosaminyl-(1->4)]-N-acetyl-alpha-D-muramoyl-L-alanyl-D-glutamyl-meso-2,6-diaminopimeloyl-D-alanyl-D-alanine + UDP + H(+) [RHEA:31227]
Other members. Genes: murJ (D1Y85_01990, A0A3N6N161), D1Y85_17485 (A0A3N6N2A0), D1Y85_26640 (A0A3N6PGA1), ftsI (D1Y85_24070, A0A3N6PPD9), mrdA (D1Y85_20435, A0A3N6PUX2)
